# Bordetella pertussis I468

Carbohydrate-active enzymes of this genome, by CAZy family (locus or protein name [GenBank protein]).
Taxonomy ID: 520
Lineage: cellular organisms; Bacteria; Pseudomonadati; Pseudomonadota; Betaproteobacteria; Burkholderiales; Alcaligenaceae; Bordetella
Glycoside Hydrolases (GH) in 21 proteins; GlycosylTransferases (GT) in 32 proteins; Carbohydrate Esterases (CE) in 2 proteins; Carbohydrate-Binding Modules (CBM) in 7 proteins

GH3 (1): RD20_09665 [AMT09423.1]
GH13 (4): RD20_06595 [AMT11214.1]; RD20_06630 [AMT08916.1]; RD20_06625 [AMT11215.1]; RD20_06635 (fragment) [AMT08917.1]
GH23 (2): RD20_05305 [AMT08694.1]; RD20_15610 [AMT11332.1]
GH23+CBM50+CBM50 (1): RD20_16300 [AMT10555.1]
GH24 (1): RD20_03550 [AMT08393.1]
GH31 (1): RD20_14115 [AMT10190.1]
GH73 (1): RD20_06875 (FlgJ) [AMT08958.1]
GH102 (1): RD20_16570 [AMT10602.1]
GH103 (2): RD20_10830 [AMT09623.1]; RD20_04795 [AMT08615.1]
GHnc (3): RD20_09320 [AMT09369.1]; RD20_16980 [AMT10665.1]; RD20_08580 [AMT09252.1]
GT2 (5): RD20_11610 [AMT09754.1]; RD20_08100 [AMT11232.1]; RD20_09050 [AMT09326.1]; RD20_02105 [AMT08138.1]; RD20_16415 [AMT10573.1]
GT4 (13): RD20_15965 [AMT10500.1]; RD20_18870 [AMT10998.1]; RD20_11620 [AMT09756.1]; RD20_15565 [AMT10433.1]; RD20_18585 [AMT10950.1]; RD20_11590 [AMT09750.1]; RD20_00435 [AMT07848.1]; RD20_15955 [AMT10498.1]; RD20_11605 [AMT09753.1]; RD20_00450 [AMT07851.1]; RD20_08120 (TviE) [AMT09178.1]; RD20_15960 [AMT10499.1]; RD20_15975 [AMT10502.1]
GT9 (2): RD20_00475 [AMT07856.1]; RD20_11575 [AMT09747.1]
GT19 (1): RD20_07135 [AMT09004.1]
GT28 (1): RD20_15270 [AMT10387.1]
GT30 (1): RD20_00480 [AMT07857.1]
GT51 (4): RD20_13815 [AMT11308.1]; RD20_04645 [AMT08588.1]; RD20_01640 [AMT08056.1]; RD20_18500 [AMT10936.1]
GT104 (1): RD20_09300 [AMT09365.1]
GT107+GT107 (1): RD20_08145 [AMT09183.1]
GT119 (2): RD20_15275 [AMT10388.1]; RD20_01900 [AMT08101.1]
GT121 (1): RD20_12410 [AMT09898.1]
CE4+GH153 (1): RD20_09055 [AMT09327.1]
CE11 (1): RD20_15240 [AMT10381.1]
CBM48+GH13 (3): RD20_06620 [AMT08915.1]; RD20_06610 [AMT08913.1]; RD20_06615 [AMT08914.1]
CBM50 (3): RD20_14750 [AMT10296.1]; RD20_10960 [AMT09646.1]; RD20_18675 [AMT10966.1]